MapMan bin: Photosynthesis > photophosphorylation > photosystem II > assembly > assembly factor (Psb29)
Species: Gossypium hirsutum
Database: MapMan bin assignment (PLAZA 5.0)
Identifier: 1.1.1.3.10
Parent bin: Photosynthesis > photophosphorylation > photosystem II > assembly

Genes assigned to this bin (2):
- Gohir.A04G106100
- Gohir.D04G146200
